Methylglyoxal Metabolism in Friedmanniella luteola DSM 21741
Subsystem of EMBL GEMs Friedmanniella luteola DSM 21741, a genome-scale metabolic model of Friedmanniella luteola DSM 21741. It holds 4 reactions and 6 genes.
The model file names no subsystems; reactions are grouped by the subsystem or pathway that their identifiers have in BiGG, VMH, KEGG or MetaCyc, so a group may be only a fragment of its pathway.

1. Methylglyoxal synthase (MGSA), EC 4.2.3.3
   Dihydroxyacetone phosphate -> Methylglyoxal + Phosphate  (cytosol)
   Genes: WP_091408474.1 (can also be spontaneous)

2. Aldose reductase (methylglyoxal) (ALR2), EC 1.1.1.-
   H+ + Methylglyoxal + NADPH -> Acetol + NADP+  (cytosol)
   Genes: WP_091413075.1 or WP_091414430.1 or WP_091416107.1

3. Lactoylglutathione lyase (LGTHL), EC 4.4.1.5
   Reduced glutathione + Methylglyoxal -> (R)-S-Lactoylglutathione  (cytosol)
   Genes: WP_091415063.1

4. Hydroxyacylglutathione hydrolase (GLYOX), EC 3.1.2.6
   H2O + (R)-S-Lactoylglutathione -> Reduced glutathione + H+ + D-Lactate  (cytosol)
   Genes: WP_091415738.1